(R)-pantothenate biosynthesis in Nocardioides cavernaquae

Class: Cofactor biosynthesis. Proteins placed by automatic annotation (unreviewed entries).

Sub-pathway: (R)-pantoate from 3-methyl-2-oxobutanoate
Step 1 of 2: 3-methyl-2-oxobutanoate hydroxymethyltransferase (EC 2.1.2.11). Genes: panB (D4739_15995, A0A3A5HDH5)
  (6R)-5,10-methylene-5,6,7,8-tetrahydrofolate + 3-methyl-2-oxobutanoate + H2O = 2-dehydropantoate + (6S)-5,6,7,8-tetrahydrofolate [RHEA:11824]

Sub-pathway: beta-alanine from L-aspartate
Step 1 of 1: aspartate 1-decarboxylase (EC 4.1.1.11). Genes: panD (D4739_07565, A0A3A5H5X5)
  L-aspartate + H(+) = beta-alanine + CO2 [RHEA:19497]

Sub-pathway: (R)-pantothenate from (R)-pantoate and beta-alanine
Step 1 of 1: pantoate--beta-alanine ligase (AMP-forming) (EC 6.3.2.1). Genes: panC (D4739_07560, A0A3A5HJ89)
  (R)-pantoate + beta-alanine + ATP = (R)-pantothenate + AMP + diphosphate + H(+) [RHEA:10912]
